One subsystem of AGORA2 Victivallis vadensis DSM 14823, a genome-scale metabolic model of Victivallis vadensis DSM 14823, version 2.01: 30 reactions and 14 genes.

reaction | equation | compartment | EC | gene rule | PMID
3-deoxy-D-manno-octulosonic-acid 8-phosphate synthease, reversible | D-Arabinose 5-phosphate + H2O + Phosphoenolpyruvate <-> 3-Deoxy-D-manno-octulosonate 8-phosphate + phosphate | cytosol | 2.5.1.55 | Victivallis_vadensis_DSM_14823__.RAST.CDS.451 | -
3-deoxy-manno-octulosonate-8-phosphatase | H2O + 3-Deoxy-D-manno-octulosonate 8-phosphate -> 3-Deoxy-D-manno-2-octulosonate + phosphate | cytosol | 3.1.3.45 | Victivallis_vadensis_DSM_14823__.RAST.CDS.452 | -
3-deoxy-manno-octulosonate cytidylyltransferase | CTP + 3-Deoxy-D-manno-2-octulosonate -> CMP-3-deoxy-D-manno-octulosonate + Diphosphate | cytosol | 2.7.7.38 | Victivallis_vadensis_DSM_14823__.RAST.CDS.450 | -
3-deoxy-D-manno-octulosonic acid transferase | CMP-3-deoxy-D-manno-octulosonate + KDO-lipid IV(A) <-> CMP + H+ + KDO(2)-lipid IV(A) | cytosol | 2.4.99.13 | Victivallis_vadensis_DSM_14823__.RAST.CDS.1465 | -
Endotoxin Synthesis (lauroyl transferase) | Dodecanoyl-ACP (n-C12:0ACP) + KDO(2)-lipid IV(A) -> acyl carrier protein + KDO(2)-lipid IV(A) with laurate | cytosol | 2.3.1.- | - | -
Endotoxin Synthesis (myristoyl transferase) | KDO(2)-lipid IV(A) with laurate + Myristoyl-ACP (n-C14:0ACP) -> acyl carrier protein + KDO(2)-lipid (A) | cytosol | 2.3.1.- | - | -
heptosyltransferase I (LPS core synthesis) | ADP-L-glycero-D-manno-heptose + KDO(2)-lipid (A) -> ADP + H+ + heptosyl-kdo2-lipidA | cytosol | 2.4.1.- | - | -
heptosyltransferase II (LPS core synthesis) | ADP-L-glycero-D-manno-heptose + heptosyl-kdo2-lipidA -> ADP + H+ + heptosyl-heptosyl-kdo2-lipidA | cytosol | 2.4.1.- | Victivallis_vadensis_DSM_14823__.RAST.CDS.2550 | -
LPS heptose kinase I (LPS core synthesis) | ATP + heptosyl-heptosyl-kdo2-lipidA -> ADP + H+ + phospho-heptosyl-heptosyl-kdo2-lipidA | cytosol | 2.7.1.166 | Victivallis_vadensis_DSM_14823__.RAST.CDS.3856 | -
heptosyltransferase III (LPS core synthesis) | ADP-L-glycero-D-manno-heptose + phospho-heptosyl-heptosyl-kdo2-lipidA -> ADP + H+ + heptosyl-phospho-heptosyl-heptosyl-kdo2-lipidA | cytosol | 2.4.1.- | - | -
LPS heptose kinase II (LPS core synthesis) | ATP + heptosyl-phospho-heptosyl-heptosyl-kdo2-lipidA -> ADP + H+ + phospho-heptosyl-phospho-heptosyl-heptosyl-kdo2-lipidA | cytosol | 2.7.1.167 | - | -
3-deoxy-D-manno-octulosonic acid transferase III (LPS core biosynthesis) | CMP-3-deoxy-D-manno-octulosonate + phospho-heptosyl-phospho-heptosyl-heptosyl-kdo2-lipidA -> CMP + H+ + kdo-phospho-heptosyl-phospho-heptosyl-heptosyl-kdo2-lipidA | cytosol | 2.4.99.12 | - | -
rhamnosyltransferase I (LPS core biosynthesis) | dTDP-L-rhamnose + kdo-phospho-heptosyl-phospho-heptosyl-heptosyl-kdo2-lipidA -> dTDP + H+ + inner core oligosaccharide lipid A (E coli) | cytosol | 2.4.1.- | - | -
glucosyltransferase I (LPS core synthesis) | inner core oligosaccharide lipid A (E coli) + UDPglucose -> glucosyl-inner core oligosaccharide lipid A + H+ + UDP | cytosol | 2.4.1.- | Victivallis_vadensis_DSM_14823__.RAST.CDS.3857 | -
galactosyltransferase I (LPS core synthesis) | glucosyl-inner core oligosaccharide lipid A + UDPglucose -> galactosyl-glucosyl-inner core oligosaccharide lipid A + H+ + UDP | cytosol | 2.4.1.- | - | -
glucosyltransferase II (LPS core synthesis) | galactosyl-glucosyl-inner core oligosaccharide lipid A + UDPglucose -> glucosyl-galactosyl-glucosyl-inner core oligosaccharide lipid A + H+ + UDP | cytosol | 2.4.1.- | - | -
glucosyltransferase III (LPS core synthesis) | glucosyl-galactosyl-glucosyl-inner core oligosaccharide lipid A + UDPglucose -> glucosyl-glucosyl-galactosyl-glucosyl-inner core oligosaccharide lipid A + H+ + UDP | cytosol | 2.4.1.- | - | -
heptosyltransferase IV (LPS core synthesis) | ADP-L-glycero-D-manno-heptose + glucosyl-glucosyl-galactosyl-glucosyl-inner core oligosaccharide lipid A -> ADP + core oligosaccharide lipid A + H+ | cytosol | 2.4.1.56 | - | -
3-deoxy-D-manno-octulosonic acid transferase | CMP-3-deoxy-D-manno-octulosonate + 2,3,23-Tetrakis(beta-hydroxymyristoyl)-D-glucosaminyl-1,6-beta-D-glucosamine 1,4-bisphosphate -> CMP + H+ + KDO-lipid IV(A) | cytosol | 2.4.99.12 | Victivallis_vadensis_DSM_14823__.RAST.CDS.1465 | -
sedoheptulose 7-phosphate isomerase (reversible) | Sedoheptulose 7-phosphate <-> D-Glycero-D-manno-heptose 7-phosphate | cytosol | 5.3.1.- | - | -
D-glycero-D-manno-heptose 7-phosphate kinase | ATP + D-Glycero-D-manno-heptose 7-phosphate -> ADP + D-Glycero-D-manno-heptose 1,7-bisphosphate + H+ | cytosol | 2.7.1.167, 2.7.7.70 | - | -
D-glycero-D-manno-heptose 1,7-bisphosphate phosphatase | D-Glycero-D-manno-heptose 1,7-bisphosphate + H2O -> D-Glycero-D-manno-heptose 1-phosphate + phosphate | cytosol | 3.1.3.82, 3.1.3.83 | Victivallis_vadensis_DSM_14823__.RAST.CDS.2273 | -
D-glycero-D-manno-hepose 1-phosphate adenyltransferase | ATP + D-Glycero-D-manno-heptose 1-phosphate + H+ -> ADP-D-glycero-D-manno-heptose + Diphosphate | cytosol | 2.7.1.167, 2.7.7.70 | - | -
ADP-D-glycero-D-manno-heptose epimerase | ADP-D-glycero-D-manno-heptose -> ADP-L-glycero-D-manno-heptose | cytosol | 5.1.3.20 | Victivallis_vadensis_DSM_14823__.RAST.CDS.375 | -
dTDP-4-dehydrorhamnose reductase, reversible | dTDP-4-dehydro-6-deoxy-L-mannose(2-) + H+ + NADPH <-> dTDP-L-rhamnose + NADP+ | cytosol | 1.1.1.133 | Victivallis_vadensis_DSM_14823__.RAST.CDS.850 | -
UDP-3-O-acetylglucosamine deacetylase | H2O + UDP-3-O-(3-hydroxytetradecanoyl)-N-acetylglucosamine -> Acetate + UDP-3-O-(3-hydroxytetradecanoyl)-D-glucosamine | cytosol | 3.5.1.108 | Victivallis_vadensis_DSM_14823__.RAST.CDS.365 | -
UDP-3-O-(3-hydroxymyristoyl)glucosamine acyltransferase | (R)-3-Hydroxytetradecanoyl-[acyl-carrier protein] + UDP-3-O-(3-hydroxytetradecanoyl)-D-glucosamine -> acyl carrier protein + H+ + UDP-2,3-bis(3-hydroxytetradecanoyl)glucosamine | cytosol | 2.3.1.191 | Victivallis_vadensis_DSM_14823__.RAST.CDS.3255 | -
Lipid A disaccaride synthase | 2,3-Bis(3-hydroxytetradecanoyl)-beta-D-glucosaminyl 1-phosphate + UDP-2,3-bis(3-hydroxytetradecanoyl)glucosamine -> H+ + Lipid A Disaccharide + UDP | cytosol | 2.4.1.182 | Victivallis_vadensis_DSM_14823__.RAST.CDS.2378 | -
Tetraacyldisaccharide 4kinase | ATP + Lipid A Disaccharide -> ADP + H+ + 2,3,23-Tetrakis(beta-hydroxymyristoyl)-D-glucosaminyl-1,6-beta-D-glucosamine 1,4-bisphosphate | cytosol | 2.7.1.130 | Victivallis_vadensis_DSM_14823__.RAST.CDS.2718 | -
UDP-sugar hydrolase | H2O + UDP-2,3-bis(3-hydroxytetradecanoyl)glucosamine -> 2 H+ + 2,3-Bis(3-hydroxytetradecanoyl)-beta-D-glucosaminyl 1-phosphate + UMP | cytosol | 3.6.1.45 | - | -

Genes: Victivallis_vadensis_DSM_14823__.RAST.CDS.375, Victivallis_vadensis_DSM_14823__.RAST.CDS.1465, Victivallis_vadensis_DSM_14823__.RAST.CDS.3857, Victivallis_vadensis_DSM_14823__.RAST.CDS.2273, Victivallis_vadensis_DSM_14823__.RAST.CDS.3856, Victivallis_vadensis_DSM_14823__.RAST.CDS.2550, Victivallis_vadensis_DSM_14823__.RAST.CDS.450, Victivallis_vadensis_DSM_14823__.RAST.CDS.452, Victivallis_vadensis_DSM_14823__.RAST.CDS.451, Victivallis_vadensis_DSM_14823__.RAST.CDS.2378, Victivallis_vadensis_DSM_14823__.RAST.CDS.850, Victivallis_vadensis_DSM_14823__.RAST.CDS.2718, Victivallis_vadensis_DSM_14823__.RAST.CDS.3255, Victivallis_vadensis_DSM_14823__.RAST.CDS.365

Subsystem: Lipopolysaccharide biosynthesis